N-acetylneuraminate degradation in Brevibacillus laterosporus

Class: Amino-sugar metabolism. Proteins placed by automatic annotation (unreviewed entries).

Sub-pathway: D-fructose 6-phosphate from N-acetylneuraminate
Step 3 of 5: N-acylglucosamine-6-phosphate 2-epimerase (EC 5.1.3.9). Genes: nanE (EEL30_19670, A0A518VBE0)
  an N-acyl-D-glucosamine 6-phosphate = an N-acyl-D-mannosamine 6-phosphate [RHEA:23932]
Step 5 of 5: glucosamine-6-phosphate deaminase (EC 3.5.99.6). Genes: nagB (EEL30_01830, A0A502ISU3), nagB (EEL30_17215, A0A518VA53)
  alpha-D-glucosamine 6-phosphate + H2O = beta-D-fructose 6-phosphate + NH4(+) [RHEA:12172]
